Organism: Trichoderma citrinoviride. Proteins placed by automatic annotation (unreviewed entries).

Sub-pathway: L-tryptophan from chorismate
Step 4 of 5: indole-3-glycerol-phosphate synthase (EC 4.1.1.48); phosphoribosylanthranilate isomerase (EC 5.3.1.24); anthranilate synthase (EC 4.1.3.27). Genes: BBK36DRAFT_50577 (A0A2T4BEW6)
  1-(2-carboxyphenylamino)-1-deoxy-D-ribulose 5-phosphate + H(+) = (1S,2R)-1-C-(indol-3-yl)glycerol 3-phosphate + CO2 + H2O [RHEA:23476]
  N-(5-phospho-beta-D-ribosyl)anthranilate = 1-(2-carboxyphenylamino)-1-deoxy-D-ribulose 5-phosphate [RHEA:21540]
  chorismate + L-glutamine = anthranilate + pyruvate + L-glutamate + H(+) [RHEA:21732]
Step 5 of 5: tryptophan synthase (EC 4.2.1.20). Genes: BBK36DRAFT_1156638 (A0A2T4BLF7)
  (1S,2R)-1-C-(indol-3-yl)glycerol 3-phosphate + L-serine = D-glyceraldehyde 3-phosphate + L-tryptophan + H2O [RHEA:10532]

Not placed at a step:
Other members. Genes: BBK36DRAFT_1196794 (A0A2T4BDS3)

Pathway: L-tryptophan biosynthesis (amino-acid biosynthesis) in Trichoderma citrinoviride.
